Organism: Callithrix jacchus

Receptors in cell-cell communication lists:
- CD248: listed by ConnectomeDB2025; inferred from the human pair; PMID 17986615
- CD44: listed by ConnectomeDB2025; inferred from the human pair; PMID 1730778
- COL13A1: listed by ConnectomeDB2025; inferred from the human pair; PMID 11956183
- DPP4: listed by ConnectomeDB2025; inferred from the human pair; PMID 12716896
- ITGA2: listed by ConnectomeDB2025; inferred from the human pair; PMID 7688313
- ITGA2B: listed by ConnectomeDB2025; inferred from the human pair; PMID 15031111, 26631735, 8663002
- ITGA3: listed by ConnectomeDB2025; inferred from the human pair; PMID 26318455
- ITGA4: listed by ConnectomeDB2025; inferred from the human pair; PMID 9117345
- ITGA5: listed by ConnectomeDB2025; inferred from the human pair; PMID 36812915, 9211865
- ITGA8: listed by ConnectomeDB2025; inferred from the human pair; PMID 7559467, 7626807
- ITGA9: listed by ConnectomeDB2025; inferred from the human pair; PMID 11839764
- ITGAV: listed by ConnectomeDB2025; inferred from the human pair; PMID 15031111, 1693626, 18599809, 33141174
- ITGB1: listed by ConnectomeDB2025; inferred from the human pair; PMID 18599809, 26318455, 33962943, 36812915
- ITGB3: listed by ConnectomeDB2025; inferred from the human pair; PMID 15031111, 26631735, 28092265
- ITGB6: listed by ConnectomeDB2025; inferred from the human pair; PMID 1532572
- ITGB7: listed by ConnectomeDB2025; inferred from the human pair; PMID 1372909
- ITGB8: listed by ConnectomeDB2025; inferred from the human pair; PMID 7542940
- MAG: listed by ConnectomeDB2025; inferred from the human pair; PMID 11423128
- SDC2: listed by ConnectomeDB2025; inferred from the human pair; PMID 10772816
- SDC4: listed by ConnectomeDB2025; inferred from the human pair; PMID 11731446
- TSHR: listed by ConnectomeDB2025; inferred from the human pair; PMID 11981027

Ligand: FN1